Isopentenyl diphosphate biosynthesis via mevalonate pathway in Actinacidiphila rubida

Class: Isoprenoid biosynthesis. Proteins placed by automatic annotation (unreviewed entries).

Other members. Genes: SAMN05216267_103320 (A0A1H8R704), SAMN05216267_103322 (A0A1H8R750)
